A KEGG organism pathway
Organism: Brevibacterium koreense (Prokaryotes > Bacteria > Actinomycetota > Brevibacterium)
Genes are placed on KEGG's reference pathway by orthology. The organism may not use every step.

## Genes
  AAFP32_04490: tRNA-Met [K14230]
  AAFP32_07025: tRNA-Met [K14230]
  AAFP32_07030: tRNA-Met [K14230]
  AAFP32_07805: tRNA-Ile [K14230]
  dnaK (AAFP32_14570): (GenBank) molecular chaperone DnaK [K04043]
  groL (AAFP32_12630): (GenBank) chaperonin GroEL [K04077; EC 5.6.1.7]
  groL (AAFP32_13735): (GenBank) chaperonin GroEL [K04077; EC 5.6.1.7]

The pathway described above: Integrated stress response (ISR) signaling pathway - Brevibacterium koreense
KEGG pathway bkr04156
Class: Cellular Processes > Cell growth and death
